A KEGG organism pathway
Organism: Thalassospira marina (Prokaryotes > Bacteria > Alphaproteobacteria > Thalassospira)
Genes are placed on KEGG's reference pathway by orthology. The organism may not use every step.

Reaction sequence 1:
1) L-Aspartate => 4-Phospho-L-aspartate. ATP + L-Aspartate <=> ADP + 4-Phospho-L-aspartate (R00480, EC 2.7.2.4). Catalysed by aspartate kinase: CSC3H3_09580, CSC3H3_13175.
2) 4-Phospho-L-aspartate => L-Aspartate 4-semialdehyde. L-Aspartate 4-semialdehyde + Orthophosphate + NADP+ <=> 4-Phospho-L-aspartate + NADPH + H+ (R02291, EC 1.2.1.11). Catalysed by aspartate-semialdehyde dehydrogenase: CSC3H3_00760, CSC3H3_01980.
3) L-Aspartate 4-semialdehyde => (2S,4S)-4-Hydroxy-2,3,4,5-tetrahydrodipicolinate. L-Aspartate 4-semialdehyde + Pyruvate <=> (2S,4S)-4-Hydroxy-2,3,4,5-tetrahydrodipicolinate + H2O (R10147, EC 4.3.3.7). Catalysed by 4-hydroxy-tetrahydrodipicolinate synthase: CSC3H3_09990, CSC3H3_20275.
4) (2S,4S)-4-Hydroxy-2,3,4,5-tetrahydrodipicolinate => 2,3,4,5-Tetrahydrodipicolinate. 2,3,4,5-Tetrahydrodipicolinate + NAD+ + H2O <=> (2S,4S)-4-Hydroxy-2,3,4,5-tetrahydrodipicolinate + NADH + H+ (R04198, EC 1.17.1.8). Catalysed by 4-hydroxy-tetrahydrodipicolinate reductase: CSC3H3_19110. Alternatively: 2,3,4,5-Tetrahydrodipicolinate + NADP+ + H2O <=> (2S,4S)-4-Hydroxy-2,3,4,5-tetrahydrodipicolinate + NADPH + H+ (R04199, EC 1.17.1.8). Catalysed by 4-hydroxy-tetrahydrodipicolinate reductase: CSC3H3_19110.
5) 2,3,4,5-Tetrahydrodipicolinate => N-Succinyl-2-L-amino-6-oxoheptanedioate. Succinyl-CoA + 2,3,4,5-Tetrahydrodipicolinate + H2O <=> CoA + N-Succinyl-2-L-amino-6-oxoheptanedioate (R04365, EC 2.3.1.117). Catalysed by 2,3,4,5-tetrahydropyridine-2,6-dicarboxylate N-succinyltransferase: dapD (CSC3H3_00560).
6) N-Succinyl-2-L-amino-6-oxoheptanedioate <=> N-Succinyl-LL-2,6-diaminoheptanedioate. N-Succinyl-LL-2,6-diaminoheptanedioate + 2-Oxoglutarate <=> N-Succinyl-2-L-amino-6-oxoheptanedioate + L-Glutamate (R04475, EC 2.6.1.17). Catalysed by acetylornithine/N-succinyldiaminopimelate aminotransferase: CSC3H3_00190; N-succinyldiaminopimelate aminotransferase: CSC3H3_11185.
7) N-Succinyl-LL-2,6-diaminoheptanedioate => LL-2,6-Diaminoheptanedioate. N-Succinyl-LL-2,6-diaminoheptanedioate + H2O <=> Succinate + LL-2,6-Diaminoheptanedioate (R02734, EC 3.5.1.18). Catalysed by succinyl-diaminopimelate desuccinylase: CSC3H3_00555.
8) LL-2,6-Diaminoheptanedioate <=> meso-2,6-Diaminoheptanedioate (R02735, EC 5.1.1.7). Catalysed by diaminopimelate epimerase: CSC3H3_02165.
9) meso-2,6-Diaminoheptanedioate => L-Lysine. meso-2,6-Diaminoheptanedioate <=> L-Lysine + CO2 (R00451, EC 4.1.1.20). Catalysed by diaminopimelate decarboxylase: lysA (CSC3H3_16780).

Further reactions:
* meso-2,6-Diaminoheptanedioate => UDP-N-acetylmuramoyl-L-alanyl-gamma-D-glutamyl-meso-2,6-diaminopimelate. ATP + UDP-N-acetylmuramoyl-L-alanyl-D-glutamate + meso-2,6-Diaminoheptanedioate <=> ADP + Orthophosphate + UDP-N-acetylmuramoyl-L-alanyl-gamma-D-glutamyl-meso-2,6-diaminopimelate (R02788, EC 6.3.2.13). Catalysed by UDP-N-acetylmuramoyl-L-alanyl-D-glutamate--2,6-diaminopimelate ligase: CSC3H3_14510.
* UDP-N-acetylmuramoyl-L-alanyl-gamma-D-glutamyl-meso-2,6-diaminopimelate => UDP-N-acetylmuramoyl-L-alanyl-D-glutamyl-6-carboxy-L-lysyl-D-alanyl-D-alanine. ATP + UDP-N-acetylmuramoyl-L-alanyl-gamma-D-glutamyl-meso-2,6-diaminopimelate + D-Alanyl-D-alanine <=> ADP + Orthophosphate + UDP-N-acetylmuramoyl-L-alanyl-D-glutamyl-6-carboxy-L-lysyl-D-alanyl-D-alanine (R04617, EC 6.3.2.10). Catalysed by UDP-N-acetylmuramoyl-tripeptide--D-alanyl-D-alanine ligase: CSC3H3_14515.
* L-Homoserine <=> L-Aspartate 4-semialdehyde. L-Homoserine + NAD+ <=> L-Aspartate 4-semialdehyde + NADH + H+ (R01773, EC 1.1.1.3). Catalysed by homoserine dehydrogenase: CSC3H3_07665.
* L-Homoserine <=> L-Aspartate 4-semialdehyde. L-Homoserine + NADP+ <=> L-Aspartate 4-semialdehyde + NADPH + H+ (R01775, EC 1.1.1.3). Catalysed by homoserine dehydrogenase: CSC3H3_07665.

This pathway is Lysine biosynthesis - Thalassospira marina.
KEGG pathway thac00300
Class: Metabolism > Amino acid metabolism

Modules complete in this genome:
* Lysine biosynthesis, succinyl-DAP pathway, aspartate => lysine (M00016)
